Ubiquinone and other terpenoid-quinone biosynthesis in Cardiobacterium valvarum F0432
Subsystem of AGORA2 Cardiobacterium valvarum F0432, a genome-scale metabolic model of Cardiobacterium valvarum F0432, version 2.01. It holds 14 reactions and 5 genes.

1. Chorismate pyruvate lyase (CHRPL), EC 4.1.3.40
   chorismate → 4-hydroxybenzoate + Pyruvate  (cytosol)
   Genes: HMPREF9080_RS03765

2. Hydroxybenzoate octaprenyltransferase (HBZOPT), EC 2.5.1.39
   4-hydroxybenzoate + all-trans-Octaprenyl diphosphate → 3-Octaprenyl-4-hydroxybenzoate + Diphosphate  (cytosol)
   Genes: HMPREF9080_RS02465 or HMPREF9080_RS06390

3. R04987 (NOPHMO), EC 1.14.13.-
   2-Octaprenylphenol + H+ + NADPH + O2 → 2-Octaprenyl-6-hydroxyphenol + H2O + NADP+  (cytosol)
   Genes: HMPREF9080_RS07805

4. 2-octaprenyl-6-hydroxyphenol methylase (OHPHM), EC 2.1.1.222, 2.1.1.64
   2-Octaprenyl-6-hydroxyphenol + S-Adenosyl-L-methionine → 2-Octaprenyl-6-methoxyphenol + S-Adenosyl-L-homocysteine + H+  (cytosol)
   Genes: HMPREF9080_RS03665

5. 2-octaprenyl-6-methoxyphenol hydroxylase (anaerobic) (OMPHHX3), EC 1.14.13.-
   2-Octaprenyl-6-methoxyphenol + 2 ATP + 3 H2O + NAD+ → 2-Octaprenyl-6-methoxy-1,4-benzoquinol + 2 ADP + 3 H+ + NADH + 2 phosphate  (cytosol)

6. 2-Octaprenyl-6-methoxy-benzoquinol methylase (OMBZLM), EC 2.1.1.201
   2-Octaprenyl-6-methoxy-1,4-benzoquinol + S-Adenosyl-L-methionine → 2-Octaprenyl-3-methyl-6-methoxy- 1,4-benzoquinol + S-Adenosyl-L-homocysteine + H+  (cytosol)

7. 2-Octaprenyl-3-methyl-6-methoxy-1,4-benzoquinol hydroxylase (anaerobic) (OMMBLHX3), EC 1.14.13.-
   2-Octaprenyl-3-methyl-6-methoxy- 1,4-benzoquinol + 2 ATP + 3 H2O + NAD+ → 2-Octaprenyl-3-methyl-5-hydroxy-6-methoxy-1,4-benzoquinol + 2 ADP + 3 H+ + NADH + 2 phosphate  (cytosol)

8. 3-Dimethylubiquinonol 3-methyltransferase (DMQMT), EC 2.1.1.64
   2-Octaprenyl-3-methyl-5-hydroxy-6-methoxy-1,4-benzoquinol + S-Adenosyl-L-methionine → S-Adenosyl-L-homocysteine + H+ + Ubiquinol-8  (cytosol)

9. S-adenosylmethione:2-demthylmenaquinone methyltransferase (menaquinone 7), reversed (AMMQT7rev), EC 2.1.1.163
   S-Adenosyl-L-homocysteine + H+ + Menaquinone 7 → 2-Demethylmenaquinone 7 + S-Adenosyl-L-methionine  (cytosol)

10. 1,4-dihydroxy-2-naphthoate polyprenyltransferase (DHNAOT7), EC 2.5.1.74
   2-Demethylmenaquinone 7 + CO2 + NADH + Diphosphate → 1,4-Dihydroxy-2-naphthoate + all-trans-Heptaprenyl diphosphate + NAD+  (cytosol)

11. 1,4-dihydroxy-2-naphthoate octaprenyltransferase (DHNAOT4), EC 2.5.1.74
   1,4-Dihydroxy-2-naphthoate + H+ + all-trans-Octaprenyl diphosphate → 2-Demethylmenaquinol 8 + CO2 + Diphosphate  (cytosol)

12. S-adenosylmethione:2-demthylmenaquinole methyltransferase (menaquinone 8) (AMMQLT8), EC 2.1.1.163
   2-Demethylmenaquinol 8 + S-Adenosyl-L-methionine → S-Adenosyl-L-homocysteine + H+ + Menaquinol 8  (cytosol)

13. 3-demethylubiquinone-9 3-o-methyltransferase (DMQMT2), EC 2.1.1.64
   S-Adenosyl-L-methionine + 2-Octaprenyl-3-methyl-5-hydroxy-6-methoxy-1,4-benzoquinone ⇌ S-Adenosyl-L-homocysteine + Ubiquinone-8  (cytosol)
   Genes: HMPREF9080_RS03665

14. 2-Octaprenylphenol hydroxylase (anaerobic) (OPHHX3)
   2-Octaprenylphenol + 2 ATP + 3 H2O + NAD+ → 2-Octaprenyl-6-hydroxyphenol + 2 ADP + 3 H+ + NADH + 2 phosphate  (cytosol)

Genes: HMPREF9080_RS03765, HMPREF9080_RS03665, HMPREF9080_RS02465, HMPREF9080_RS06390, HMPREF9080_RS07805